Path2Models BMID000000142685: Synthesis and degradation of ketone bodies
Organism: Exiguobacterium antarcticum (strain B7)
2 reactions and 2 genes.
The model assigns no subsystems; reactions are grouped by the KEGG pathway of their KEGG reaction, so a group may be only a fragment of its pathway. Arrows are two-way because the pipeline did not curate directions.

1. Acetyl-CoA:acetyl-CoA C-acetyltransferase (MNXR341_i), EC 2.3.1.16, 2.3.1.9
   CoA + acetoacetyl-CoA(4-) <-> 2 acetyl-CoA(4-)  (intracellular)
   Genes: Eab7_1131

2. (R)-3-Hydroxybutanoate:NAD+ oxidoreductase (MNXR943_i), EC 1.1.1.30
   (R)-3-hydroxybutanoate + NAD(+) <-> H(+) + NADH(2-) + acetoacetate  (intracellular)
   Genes: Eab7_2666